A KEGG organism pathway
Organism: Pungitius pungitius (ninespine stickleback) (Eukaryotes > Animals > Fishes > other Teleostei)
The steps and any description are KEGG's general ones. This genome's genes are matched to them by orthology.

Reaction sequence 1
1) Uracil <=> 5,6-Dihydrouracil. 5,6-Dihydrouracil + NADP+ <=> Uracil + NADPH + H+ (R00978, EC 1.3.1.2). Catalysed by dihydropyrimidine dehydrogenase (NADP+): dpydb (119209265).
2) 5,6-Dihydrouracil <=> 3-Ureidopropionate. 5,6-Dihydrouracil + H2O <=> 3-Ureidopropionate (R02269, EC 3.5.2.2). Catalysed by dihydropyrimidinase: dpys (119197051).
3) 3-Ureidopropionate => beta-Alanine. 3-Ureidopropionate + H2O <=> beta-Alanine + CO2 + Ammonia (R00905, EC 3.5.1.6). Catalysed by beta-ureidopropionase: upb1 (119225450).
4) New starting compound: Thymine <=> (R)-5,6-Dihydrothymine. (R)-5,6-Dihydrothymine + NADP+ <=> Thymine + NADPH + H+ (R01415, EC 1.3.1.2). Catalysed by dihydropyrimidine dehydrogenase (NADP+): dpydb.
5) (R)-5,6-Dihydrothymine <=> (R)-3-Ureidoisobutyrate. (R)-5,6-Dihydrothymine + H2O <=> (R)-3-Ureidoisobutyrate (R03055, EC 3.5.2.2). Catalysed by dihydropyrimidinase: dpys.
6) (R)-3-Ureidoisobutyrate => (R)-3-Amino-2-methylpropanoate. (R)-3-Ureidoisobutyrate + H2O <=> (R)-3-Amino-2-methylpropanoate + CO2 + Ammonia (R04666, EC 3.5.1.6). Catalysed by beta-ureidopropionase: upb1.

Reaction sequence 2
1) UDP => dUDP. dUDP + Thioredoxin disulfide + H2O <=> Thioredoxin + UDP (R02018, EC 1.17.4.1). Catalysed by ribonucleoside-diphosphate reductase subunit M1: 119215118, 119221091; ribonucleoside-diphosphate reductase subunit M2: rrm2b (119219078), 119195247, 119195248.
2) dUDP <=> dUTP. ATP + dUDP <=> ADP + dUTP (R02331, EC 2.7.4.6). Catalysed by nucleoside-diphosphate kinase: 119213281, nme4 (119219838), nme3 (119220468), 119220923, nme6 (119195191), nme7 (119216756); adenylate/nucleoside-diphosphate kinase: ak9 (119194928).
3) dUTP => dUMP. dUTP + H2O <=> dUMP + Diphosphate (R02100, EC 3.6.1.23). Catalysed by dUTP diphosphatase: dut (119227961).
4) dUMP => dTMP. dUMP + 5,10-Methylenetetrahydrofolate <=> Dihydrofolate + dTMP (R02101, EC 2.1.1.45). Catalysed by thymidylate synthase: tyms (119198527).
5) dTMP => dTDP. ATP + dTMP <=> ADP + dTDP (R02094, EC 2.7.4.9). Catalysed by dTMP kinase: dtymk (119217008).
6) dTDP <=> dTTP. ATP + dTDP <=> ADP + dTTP (R02093, EC 2.7.4.6). Catalysed by nucleoside-diphosphate kinase: 119213281, nme4, nme3, 119220923, nme6, nme7; adenylate/nucleoside-diphosphate kinase: ak9.

Reaction sequence 3
1) UMP <=> UDP. ATP + UMP <=> ADP + UDP (R00158, EC 2.7.4.14). Catalysed by UMP-CMP kinase: cmpk1 (119208371); UMP-CMP kinase 2, mitochondrial: cmpk2 (119227344).
2) UDP <=> UTP. ATP + UDP <=> ADP + UTP (R00156, EC 2.7.4.6). Catalysed by nucleoside-diphosphate kinase: 119213281, nme4, nme3, 119220923, nme6, nme7; adenylate/nucleoside-diphosphate kinase: ak9.
3) UTP => CTP. ATP + UTP + Ammonia <=> ADP + Orthophosphate + CTP (R00571, EC 6.3.4.2). Catalysed by CTP synthase: ctps1a (119219680), 119197661. Alternatively: ATP + UTP + L-Glutamine + H2O <=> ADP + Orthophosphate + CTP + L-Glutamate (R00573, EC 6.3.4.2). Catalysed by CTP synthase: ctps1a, 119197661.
4) CTP <=> CDP. ATP + CDP <=> ADP + CTP (R00570, EC 2.7.4.6). Catalysed by nucleoside-diphosphate kinase: 119213281, nme4, nme3, 119220923, nme6, nme7; adenylate/nucleoside-diphosphate kinase: ak9.

Reaction sequence 4
1) ADP => dADP. dADP + Thioredoxin disulfide + H2O <=> Thioredoxin + ADP (R02017, EC 1.17.4.1). Catalysed by ribonucleoside-diphosphate reductase subunit M1: 119215118, 119221091; ribonucleoside-diphosphate reductase subunit M2: rrm2b, 119195247, 119195248.
2) dADP => dATP. ATP + dADP <=> ADP + dATP (R01137, EC 2.7.4.6). Catalysed by nucleoside-diphosphate kinase: 119213281, nme4, nme3, 119220923, nme6, nme7; adenylate/nucleoside-diphosphate kinase: ak9.
3) New starting compound: GDP => dGDP. dGDP + Thioredoxin disulfide + H2O <=> GDP + Thioredoxin (R02019, EC 1.17.4.1). Catalysed by ribonucleoside-diphosphate reductase subunit M1: 119215118, 119221091; ribonucleoside-diphosphate reductase subunit M2: rrm2b, 119195247, 119195248.
4) dGDP => dGTP. ATP + dGDP <=> ADP + dGTP (R01857, EC 2.7.4.6). Catalysed by nucleoside-diphosphate kinase: 119213281, nme4, nme3, 119220923, nme6, nme7; adenylate/nucleoside-diphosphate kinase: ak9.
5) New starting compound: CDP => dCDP. dCDP + Thioredoxin disulfide + H2O <=> Thioredoxin + CDP (R02024, EC 1.17.4.1). Catalysed by ribonucleoside-diphosphate reductase subunit M1: 119215118, 119221091; ribonucleoside-diphosphate reductase subunit M2: rrm2b, 119195247, 119195248.
6) dCDP <=> dCTP. ATP + dCDP <=> ADP + dCTP (R02326, EC 2.7.4.6). Catalysed by nucleoside-diphosphate kinase: 119213281, nme4, nme3, 119220923, nme6, nme7; adenylate/nucleoside-diphosphate kinase: ak9.
7) New starting compound: UDP => dUDP. Reaction R02018 (119215118, 119221091, rrm2b, 119195247, 119195248), as in step 1 of reaction sequence 2.
8) dUDP <=> dUTP. Reaction R02331 (119213281, nme4, nme3, 119220923, nme6, nme7, ak9), as in step 2 of reaction sequence 2.

Reaction sequence 5
1) L-Glutamine => Carbamoyl phosphate. 2 ATP + L-Glutamine + HCO3- + H2O <=> 2 ADP + Orthophosphate + L-Glutamate + Carbamoyl phosphate (R00575, EC 6.3.5.5). Catalysed by carbamoyl-phosphate synthase / aspartate carbamoyltransferase / dihydroorotase: cad (119194586).
2) Carbamoyl phosphate => N-Carbamoyl-L-aspartate. Carbamoyl phosphate + L-Aspartate <=> Orthophosphate + N-Carbamoyl-L-aspartate (R01397, EC 2.1.3.2). Catalysed by carbamoyl-phosphate synthase / aspartate carbamoyltransferase / dihydroorotase: cad.
3) N-Carbamoyl-L-aspartate <=> (S)-Dihydroorotate. (S)-Dihydroorotate + H2O <=> N-Carbamoyl-L-aspartate (R01993, EC 3.5.2.3). Catalysed by carbamoyl-phosphate synthase / aspartate carbamoyltransferase / dihydroorotase: cad.
4) (S)-Dihydroorotate <=> Orotate. (S)-Dihydroorotate + Quinone <=> Orotate + Hydroquinone (R01868, EC 1.3.5.2). Catalysed by dihydroorotate dehydrogenase: dhodh (119197397).
5) Orotate + 5-Phospho-alpha-D-ribose 1-diphosphate <=> Orotidine 5'-phosphate. Orotidine 5'-phosphate + Diphosphate <=> Orotate + 5-Phospho-alpha-D-ribose 1-diphosphate (R01870, EC 2.4.2.10). Catalysed by uridine monophosphate synthetase: umps (119229268).
6) Orotidine 5'-phosphate => UMP. Orotidine 5'-phosphate <=> UMP + CO2 (R00965, EC 4.1.1.23). Catalysed by uridine monophosphate synthetase: umps.

Further reactions
- UMP => Uridine. UMP + H2O <=> Uridine + Orthophosphate (R00963, EC 3.1.3.5). Catalysed by 5'-nucleotidase: nt5c1aa (119218985), nt5c2l1 (119226528), nt5c2a (119214200), 119227297, 119227847, nt5c1bb (119194771), 119195940, nt5c2b (119217541), 119212546; 5'-nucleotidase: nt5e (119195355).
- Uridine => UMP. ATP + Uridine <=> ADP + UMP (R00964, EC 2.7.1.48). Catalysed by uridine kinase: uck1 (119226266), uck2b (119209089), si:ch211-243j20.2 (119195047), uck2a (119216298), uckl1b (119222551).
- Uracil <=> Pseudouridine 5'-phosphate. Uracil + D-Ribose 5-phosphate <=> Pseudouridine 5'-phosphate + H2O (R01055, EC 4.2.1.70). Catalysed by pseudouridylate synthase / pseudouridine kinase: zgc:136858 (119196684).
- Uridine => UMP. UTP + Uridine <=> UDP + UMP (R00967). Catalysed by uridine kinase: uck1, uck2b, si:ch211-243j20.2, uck2a, uckl1b.
- Uridine => UMP. GTP + Uridine <=> GDP + UMP (R00968, EC 2.7.1.48). Catalysed by uridine kinase: uck1, uck2b, si:ch211-243j20.2, uck2a, uckl1b.
- Uridine => UMP. ITP + Uridine <=> IDP + UMP (R00970). Catalysed by uridine kinase: uck1, uck2b, si:ch211-243j20.2, uck2a, uckl1b.
- Uridine <=> Uracil. Uridine + Orthophosphate <=> Uracil + alpha-D-Ribose 1-phosphate (R01876, EC 2.4.2.3). Catalysed by uridine phosphorylase: upp2 (119228424), upp1 (119197774).
- Uridine => UMP. dGTP + Uridine <=> dGDP + UMP (R01880). Catalysed by uridine kinase: uck1, uck2b, si:ch211-243j20.2, uck2a, uckl1b.
- Uridine => UMP. dTTP + Uridine <=> dTDP + UMP (R02097). Catalysed by uridine kinase: uck1, uck2b, si:ch211-243j20.2, uck2a, uckl1b.
- Uridine => UMP. dCTP + Uridine <=> dCDP + UMP (R02327). Catalysed by uridine kinase: uck1, uck2b, si:ch211-243j20.2, uck2a, uckl1b.
- Uridine => UMP. dUTP + Uridine <=> dUDP + UMP (R02332). Catalysed by uridine kinase: uck1, uck2b, si:ch211-243j20.2, uck2a, uckl1b.
- UDP => UMP. UDP + H2O <=> UMP + Orthophosphate (R00155, EC 3.6.1.5, 3.6.1.6). Catalysed by apyrase: entpd3 (119197407), entpd1 (119212964); ectonucleoside triphosphate diphosphohydrolase 5/6: entpd6 (119214159), entpd5a (119227182), 119194567; soluble calcium-activated nucleotidase 1: cant1a (119220836), cant1b (119218259); ectonucleoside triphosphate diphosphohydrolase 4: entpd4 (119224560).
- dUMP => dUDP. ATP + dUMP <=> ADP + dUDP (R02098, EC 2.7.4.9). Catalysed by dTMP kinase: dtymk.
- dUMP => Deoxyuridine. dUMP + H2O <=> Deoxyuridine + Orthophosphate (R02102, EC 3.1.3.5, 3.1.3.89). Catalysed by 5'-nucleotidase: nt5c1aa, nt5c2l1, nt5c2a, 119227297, 119227847, nt5c1bb, 119195940, nt5c2b, 119212546; 5'-deoxynucleotidase: hddc2 (119194624); 5'-nucleotidase: nt5e.
- Deoxyuridine => dUMP. ATP + Deoxyuridine <=> ADP + dUMP (R02099, EC 2.7.1.21). Catalysed by thymidine kinase: tk2 (119213866), tk1 (119218130).
- Deoxyuridine <=> Uracil. Deoxyuridine + Orthophosphate <=> Uracil + 2-Deoxy-D-ribose 1-phosphate (R02484, EC 2.4.2.3, 2.4.2.4). Catalysed by uridine phosphorylase: upp2, upp1; thymidine phosphorylase: tymp (119211630).
- dTMP => Thymidine. dTMP + H2O <=> Thymidine + Orthophosphate (R01569, EC 3.1.3.5, 3.1.3.89). Catalysed by 5'-nucleotidase: nt5c1aa, nt5c2l1, nt5c2a, 119227297, 119227847, nt5c1bb, 119195940, nt5c2b, 119212546; 5'-deoxynucleotidase: hddc2; 5'-nucleotidase: nt5e.
- Thymidine => dTMP. ATP + Thymidine <=> ADP + dTMP (R01567, EC 2.7.1.21). Catalysed by thymidine kinase: tk2, tk1.
- Thymidine <=> Thymine + 2-Deoxy-D-ribose 1-phosphate. Thymidine + Orthophosphate <=> Thymine + 2-Deoxy-D-ribose 1-phosphate (R01570, EC 2.4.2.4). Catalysed by thymidine phosphorylase: tymp.
- dTDP => dTMP. dTDP + H2O <=> dTMP + Orthophosphate (R02092, EC 3.6.1.5). Catalysed by apyrase: entpd3, entpd1.
- dTTP => dTDP. dTTP + H2O <=> dTDP + Orthophosphate (R02095, EC 3.6.1.5). Catalysed by apyrase: entpd3, entpd1.
- dTTP => dTMP. dTTP + H2O <=> dTMP + Diphosphate (R11323, EC 3.6.1.9, 3.6.1.-). Catalysed by ectonucleotide pyrophosphatase/phosphodiesterase family member 1/3: enpp1 (119194736), 119218940; putative bifunctional nucleoside triphosphate pyrophosphatase / methyltransferase: asmtl (119228382).
- UTP => UDP. UTP + H2O <=> UDP + Orthophosphate (R00159, EC 3.6.1.5). Catalysed by apyrase: entpd3, entpd1.
- UTP => UMP. UTP + H2O <=> UMP + Diphosphate (R00662, EC 3.6.1.9, 3.6.1.-). Catalysed by ectonucleotide pyrophosphatase/phosphodiesterase family member 1/3: enpp1, 119218940; putative bifunctional nucleoside triphosphate pyrophosphatase / methyltransferase: asmtl.
- CTP => CMP. CTP + H2O <=> CMP + Diphosphate (R00515, EC 3.6.1.9, 3.6.1.-). Catalysed by ectonucleotide pyrophosphatase/phosphodiesterase family member 1/3: enpp1, 119218940; putative bifunctional nucleoside triphosphate pyrophosphatase / methyltransferase: asmtl.
- Cytidine => CMP. ATP + Cytidine <=> ADP + CMP (R00513, EC 2.7.1.48). Catalysed by uridine kinase: uck1, uck2b, si:ch211-243j20.2, uck2a, uckl1b.
- CMP => Cytidine. CMP + H2O <=> Cytidine + Orthophosphate (R00511, EC 3.1.3.5, 3.1.3.91). Catalysed by 5'-nucleotidase: nt5c1aa, nt5c2l1, nt5c2a, 119227297, 119227847, nt5c1bb, 119195940, nt5c2b, 119212546; 5'-nucleotidase: nt5e; 7-methylguanosine nucleotidase: 119220777, nt5c3a (119197622), 119212755.
- Cytidine => CMP. UTP + Cytidine <=> UDP + CMP (R00516). Catalysed by uridine kinase: uck1, uck2b, si:ch211-243j20.2, uck2a, uckl1b.
- CMP <=> CDP. ATP + CMP <=> ADP + CDP (R00512, EC 2.7.4.14). Catalysed by UMP-CMP kinase: cmpk1; UMP-CMP kinase 2, mitochondrial: cmpk2.
- CDP => CMP. CDP + H2O <=> CMP + Orthophosphate (R00514, EC 3.6.1.5). Catalysed by apyrase: entpd3, entpd1.
- dCTP => dCMP. dCTP + H2O <=> dCMP + Diphosphate (R01668, EC 3.6.1.12). Catalysed by dCTP diphosphatase: dctpp1 (119217525).
- dCMP => dUMP. dCMP + H2O <=> dUMP + Ammonia (R01663, EC 3.5.4.12). Catalysed by dCMP deaminase: dctd (119217683).
- dCMP => Deoxycytidine. dCMP + H2O <=> Deoxycytidine + Orthophosphate (R01664, EC 3.1.3.5, 3.1.3.89). Catalysed by 5'-nucleotidase: nt5c1aa, nt5c2l1, nt5c2a, 119227297, 119227847, nt5c1bb, 119195940, nt5c2b, 119212546; 5'-deoxynucleotidase: hddc2; 5'-nucleotidase: nt5e.
- Deoxycytidine => dCMP. ATP + Deoxycytidine <=> ADP + dCMP (R01666, EC 2.7.1.74). Catalysed by deoxycitidine/deoxyadenosine/deoxyguanosine kinase: dck (119226862).
- dCMP <=> dCDP. ATP + dCMP <=> ADP + dCDP (R01665, EC 2.7.4.14). Catalysed by UMP-CMP kinase: cmpk1; UMP-CMP kinase 2, mitochondrial: cmpk2.
- 2'-Deoxy-5-hydroxymethylcytidine-5'-diphosphate => 2'-Deoxy-5-hydroxymethylcytidine-5'-triphosphate. 2'-Deoxy-5-hydroxymethylcytidine-5'-diphosphate + ATP <=> 2'-Deoxy-5-hydroxymethylcytidine-5'-triphosphate + ADP (R00139, EC 2.7.4.6). Catalysed by nucleoside-diphosphate kinase: 119213281, nme4, nme3, 119220923, nme6, nme7.
- Deoxycytidine => Deoxyuridine. Deoxycytidine + H2O <=> Deoxyuridine + Ammonia (R02485, EC 3.5.4.5). Catalysed by cytidine deaminase: zgc:103586 (119222575), 119229719.
- Cytidine => CMP. GTP + Cytidine <=> GDP + CMP (R00517, EC 2.7.1.48). Catalysed by uridine kinase: uck1, uck2b, si:ch211-243j20.2, uck2a, uckl1b.
- Cytidine => CMP. dATP + Cytidine <=> dADP + CMP (R01548). Catalysed by uridine kinase: uck1, uck2b, si:ch211-243j20.2, uck2a, uckl1b.
- Cytidine => Uridine. Cytidine + H2O <=> Uridine + Ammonia (R01878, EC 3.5.4.5). Catalysed by cytidine deaminase: zgc:103586, 119229719.
- Cytidine => CMP. dGTP + Cytidine <=> dGDP + CMP (R02091). Catalysed by uridine kinase: uck1, uck2b, si:ch211-243j20.2, uck2a, uckl1b.
- Cytidine => CMP. dCTP + Cytidine <=> dCDP + CMP (R02371). Catalysed by uridine kinase: uck1, uck2b, si:ch211-243j20.2, uck2a, uckl1b.
- Cytidine => CMP. dUTP + Cytidine <=> dUDP + CMP (R02372). Catalysed by uridine kinase: uck1, uck2b, si:ch211-243j20.2, uck2a, uckl1b.
- CTP => CDP. CTP + H2O <=> CDP + Orthophosphate (R00569, EC 3.6.1.5). Catalysed by apyrase: entpd3, entpd1.
- P1,P4-Bis(5'-uridyl) tetraphosphate => UTP. P1,P4-Bis(5'-uridyl) tetraphosphate + H2O <=> UTP + UMP (R00969, EC 3.6.1.17). Catalysed by bis(5'-nucleosidyl)-tetraphosphatase: nudt2 (119193926).
- Pseudouridine => Pseudouridine 5'-phosphate. ATP + Pseudouridine <=> ADP + Pseudouridine 5'-phosphate (R03315, EC 2.7.1.83). Catalysed by pseudouridylate synthase / pseudouridine kinase: zgc:136858.

Compounds on the reference map, across all species
UDP; DNA; RNA; CMP; CTP; L-Glutamine; UTP; Urea; beta-Alanine; UMP; Uracil; CDP; 5-Phospho-alpha-D-ribose 1-diphosphate; Carbamoyl phosphate; Thymine; Thymidine; 3-Oxopropanoate; dCMP; Orotate; Uridine; (S)-Dihydroorotate; dTDP; dTMP; dUMP; Cytosine; Malonate; 5,6-Dihydrouracil; N-Carbamoyl-L-aspartate; dCTP; dTTP; dUTP; Cytidine; Deoxyuridine; 2-Deoxy-D-ribose 1-phosphate; dCDP; Barbiturate; Deoxycytidine; 3',5'-Cyclic CMP; 3-Hydroxypropanoate; Orotidine 5'-phosphate; Pseudouridine 5'-phosphate; (R)-3-Amino-2-methylpropanoate; dUDP; 3'-UMP; Carbamate; Pseudouridine; Methylmalonate; 2',3'-Cyclic CMP; 2',3'-Cyclic UMP; 5-Methylcytosine; 3-Ureidopropionate; 5-Hydroxymethyldeoxycytidylate; 5-Methylbarbiturate; 3'-CMP; P1,P4-Bis(5'-uridyl) tetraphosphate; 2'-Deoxy-5-hydroxymethylcytidine-5'-diphosphate; 2'-Deoxy-5-hydroxymethylcytidine-5'-triphosphate; 3-Oxo-3-ureidopropanoate; (Z)-3-Ureidoacrylate peracid; (Z)-3-Peroxyaminoacrylate; Aminoacrylate; Ureidoacrylate; 3-Oxo-3-ureidoisobutyrate; (R)-5,6-Dihydrothymine; (R)-3-Ureidoisobutyrate; 3',5'-Cyclic UMP

Name of this pathway: Pyrimidine metabolism - Pungitius pungitius (ninespine stickleback)
KEGG pathway ppug00240
Class: Metabolism > Nucleotide metabolism

Modules complete in this genome
- Pyrimidine degradation, uracil => beta-alanine, thymine => 3-aminoisobutanoate (M00046)
- Pyrimidine ribonucleotide biosynthesis, UMP => UDP/UTP,CDP/CTP (M00052)
- Deoxyribonucleotide biosynthesis, ADP/GDP/CDP/UDP => dATP/dGTP/dCTP/dUTP (M00053)
- Pyrimidine deoxyribonucleotide biosynthesis, UDP => dTTP (M00938)

Related pathways
- Pentose phosphate pathway; Arginine biosynthesis; Alanine, aspartate and glutamate metabolism; Valine, leucine and isoleucine degradation; beta-Alanine metabolism
